One subsystem of Chlorella Ohadii GEM (fayazsoleymani/c_ohadii_GEM), a genome-scale metabolic model of Chlorella ohadii: 5 reactions and 6 genes.
The model file names no subsystems; reactions are grouped by the subsystem or pathway that their identifiers have in BiGG, VMH, KEGG or MetaCyc, so a group may be only a fragment of its pathway.

- succinate semialdehyde [chloroplast] + H2O [chloroplast] + NAD+ [chloroplast] + 1.47843e-05 prot_KAI7838657.1 [0] -> 2 H+ [chloroplast] + NADH [chloroplast] + succinate [chloroplast]. succinate semialdehyde dehydrogenase;succinate semialdehyde dehydrogenase (NAD+);succinate-semialdehyde dehydrogenase (NAD+) (EC 1.2.1.24), encoded by KAI7841059.1.
- 3-mercaptopyruvate [cytoplasm] + Red-Thioredoxin [cytoplasm] -> pmet_MERCAPYSTRANS-RXN [0]. 3-mercaptopyruvate sulfurtransferase;3-mercaptopyruvate:cyanide sulfurtransferase (EC 2.8.1.2), encoded by KAI7842175.1 or KAI7841183.1.
- L-1-phosphatidyl-inositols + CPD3DJ-82 -> Inositolphosphoryl-Ceramides + DIACYLGLYCEROL in the endoplasmicReticulum. inositolphosphorylceramide synthase, encoded by KAI7839456.1 or KAI7839976.1.
- N1-acetylspermidine [cytoplasm] + oxygen [cytoplasm] + H2O [cytoplasm] + 2.94178e-05 prot_KAI7835473.1 [0] -> 3-acetamidopropanal [cytoplasm] + hydrogen peroxide [cytoplasm] + putrescine [cytoplasm]. N1-acetylspermidine oxidase (EC 1.5.3.13, 1.5.3.17), encoded by KAI7846244.1.
- succinate semialdehyde [chloroplast] + H+ [chloroplast] + NADPH [chloroplast] + 1.43507e-05 prot_KAI7846072.1 [0] -> NADP+ [chloroplast] + 4-hydroxybutanoate [chloroplast]. succinate semialdehyde reductase (NADPH), encoded by KAI7841059.1.

Genes: KAI7841059.1, KAI7842175.1, KAI7841183.1, KAI7839456.1, KAI7839976.1, KAI7846244.1

Subsystem: L-glutamate degradation IV